One subsystem of EMBL GEMs Marinobacter antarcticus CGMCC 1 10835, a genome-scale metabolic model of Marinobacter antarcticus CGMCC 1 10835: 10 reactions and 12 genes.
The model file names no subsystems; reactions are grouped by the subsystem or pathway that their identifiers have in BiGG, VMH, KEGG or MetaCyc, so a group may be only a fragment of its pathway.

reaction | equation | compartment | EC | gene rule | PMID
Phosphoribosylpyrophosphate synthetase | ATP + Alpha-D-Ribose 5-phosphate ⇌ AMP + H+ + 5-Phospho-alpha-D-ribose 1-diphosphate | cytosol | 2.7.6.1 | WP_072799184.1 | -
ATP phosphoribosyltransferase | ATP + 5-Phospho-alpha-D-ribose 1-diphosphate → Diphosphate + 1-(5-Phosphoribosyl)-ATP | cytosol | 2.4.2.17 | WP_072796685.1 | -
Phosphoribosyl-ATP pyrophosphatase | H2O + 1-(5-Phosphoribosyl)-ATP → H+ + Diphosphate + 1-(5-Phosphoribosyl)-AMP | cytosol | 3.6.1.31 | WP_072796077.1 | -
Phosphoribosyl-AMP cyclohydrolase | H2O + 1-(5-Phosphoribosyl)-AMP → 1-(5-Phosphoribosyl)-5-[(5-phosphoribosylamino)methylideneamino]imidazole-4-carboxamide | cytosol | 3.5.4.19 | WP_072796078.1 | -
1-(5-phosphoribosyl)-5-[(5-phosphoribosylamino)methylideneamino)imidazole-4-carboxamide isomerase | 1-(5-Phosphoribosyl)-5-[(5-phosphoribosylamino)methylideneamino]imidazole-4-carboxamide ⇌ 5-[(5-phospho-1-deoxyribulos-1-ylamino)methylideneamino]-1-(5-phosphoribosyl)imidazole-4-carboxamide | cytosol | 5.3.1.16 | WP_072796203.1 | -
Imidazole-glycerol-3-phosphate synthase | L-Glutamine + 5-[(5-phospho-1-deoxyribulos-1-ylamino)methylideneamino]-1-(5-phosphoribosyl)imidazole-4-carboxamide → 5-Amino-1-(5-Phospho-D-ribosyl)imidazole-4-carboxamide + D-erythro-1-(Imidazol-4-yl)glycerol 3-phosphate + L-Glutamate + H+ | cytosol | 4.1.3.- | WP_072796202.1 and WP_072796205.1 | -
Imidazoleglycerol-phosphate dehydratase | D-erythro-1-(Imidazol-4-yl)glycerol 3-phosphate → H2O + 3-(Imidazol-4-yl)-2-oxopropyl phosphate | cytosol | 4.2.1.19 | WP_072796200.1 | -
Histidinol-phosphate transaminase | L-Glutamate + 3-(Imidazol-4-yl)-2-oxopropyl phosphate → 2-Oxoglutarate + L-Histidinol phosphate | cytosol | 2.6.1.9 | WP_072796687.1 | -
Histidinol-phosphatase | H2O + L-Histidinol phosphate → L-Histidinol + Phosphate | cytosol | 3.1.3.15 | WP_072795293.1 or WP_072795977.1 | -
Histidinol dehydrogenase | H2O + L-Histidinol + 2 NAD+ → 3 H+ + L-Histidine + 2 NADH | cytosol | 1.1.1.23 | WP_072796686.1 | -

Genes: WP_072796685.1, WP_072796686.1, WP_072795293.1, WP_072795977.1, WP_072796687.1, WP_072796202.1, WP_072796205.1, WP_072796200.1, WP_072796078.1, WP_072796077.1, WP_072796203.1, WP_072799184.1

Subsystem: Histidine metabolism